Nucleotide metabolism > purines > GMP biosynthesis > AMP deaminase activities > N6-methylated-AMP deaminase (MAPDA/ADAL)
Beta vulgaris, MapMan bin assignment (PLAZA 5.0)

Identifier: 6.1.2.1.2
Parent bin: Nucleotide metabolism > purines > GMP biosynthesis > AMP deaminase activities

Genes assigned to this bin (1):
- EL10Ac8g20019
